# Cellular respiration > oxidative phosphorylation > cytochrome c oxidase complex > accessory assembly components > component COX17

Organism: Hordeum vulgare
Source: MapMan bin assignment (PLAZA 5.0)

Genes assigned to this bin (2):
- Horvu_MOREX_6H01G535500
- Horvu_MOREX_5H01G374100

Identifier: 2.4.5.2.5
Parent bin: Cellular respiration > oxidative phosphorylation > cytochrome c oxidase complex > accessory assembly components
